Riboflavin/FAD biosynthesis in Intrasporangium calvum DSM 43043

Genome GCF_000184685.1 (Actinomycetota); 7 of 12 orthologous groups present.

- ribA, GTP cyclohydrolase II (COG0807; EC 3.5.4.25): INTCA_RS05200 (WP_013491873.1, 222 aa), INTCA_RS08230 (WP_013492451.1, 412 aa)
- RibD1, Diaminohydroxyphosphoribosylaminopyrimidine deaminase (COG0117; EC 3.5.4.26): INTCA_RS08220 (WP_041308543.1, 362 aa)
- RibD2, 5-amino-6-(5-phosphoribosylamino)uracil reductase (COG1985; EC 1.1.1.193): INTCA_RS05195 (WP_013491872.1, 230 aa), INTCA_RS08220 (WP_041308543.1, 362 aa), INTCA_RS09665 (WP_013492729.1, 254 aa)
- RibB, 3,4-dihydroxy-2-butanone 4-phosphate synthase (COG0108; EC 4.1.99.12): INTCA_RS08230 (WP_013492451.1, 412 aa)
- RibE, 6,7-dimethyl-8-ribityllumazine synthase (COG0054; EC 2.5.1.78): INTCA_RS08235 (WP_013492452.1, 161 aa)
- RibC, Riboflavin synthase (COG0307; EC 2.5.1.9): INTCA_RS08225 (WP_013492450.1, 203 aa)
- RibF1, FAD synthase (COG0196; EC 2.7.7.2): INTCA_RS11265 (WP_013493046.1, 323 aa)
Not found in this genome: gch3 (COG2429), ArfB (COG1402), RibCA (COG1731), RifK (COG1339), RibL (COG0615)
